# Photosynthesis > photophosphorylation > photosystem II > assembly > assembly factor (LPA2)

Organism: Glycine max
Source: MapMan bin assignment (MapMan store resource 533)

Genes assigned to this bin (1):
- LOC100777895 (uncharacterized LOC100777895)

Identifier: 1.1.1.3.2
Parent bin: Photosynthesis > photophosphorylation > photosystem II > assembly
